A KEGG organism pathway
Organism: Microcystis aeruginosa (Prokaryotes > Bacteria > Cyanobacteriota > Microcystis)
The steps and any description are KEGG's general ones. This genome's genes are matched to them by orthology.

## Reactions
* Geraniol => Geranial. Geraniol + NADP+ <=> Geranial + NADPH + H+ (R03581, EC 1.1.1.183). Catalysed by alcohol/geraniol dehydrogenase (NADP+): MAE_49470.
* Nerol => cis-Citral. Nerol + NADP+ <=> cis-Citral + NADPH + H+ (R08083, EC 1.1.1.183). Catalysed by alcohol/geraniol dehydrogenase (NADP+): MAE_49470.

The pathway described above: Pinene, camphor and geraniol degradation - Microcystis aeruginosa
KEGG pathway mar00907
Class: Metabolism > Metabolism of terpenoids and polyketides
